One subsystem of BMID000000141998_fly (Mouse-GEM), a genome-scale metabolic model of Drosophila melanogaster: 4 reactions and 6 genes.
The model file names no subsystems; reactions are grouped by the subsystem or pathway that their identifiers have in BiGG, VMH, KEGG or MetaCyc, so a group may be only a fragment of its pathway.

1. 1 beta-D-galactosyl-(1->3)-beta-D-N-acetyl-galactosaminyl-(1->4)-[alpha-N-acetylneuraminyl-(2->3)]-beta-D-galactosyl-(1->4)-beta-D-glucosyl-(1<->1')-ceramide + 1 H2O = 1 D-galactopyranose + 1 beta-D-GalNAc-(1->4)-[alpha-Neu5Ac-(2->3)]-beta-D-Gal-(1->4)-beta-D-Glc-(1<->1')-Cer, EC 3.2.1.23
   H2O + beta-D-galactosyl-(1->3)-beta-D-N-acetyl-galactosaminyl-(1->4)-[alpha-N-acetylneuraminyl-(2->3)]-beta-D-galactosyl-(1->4)-beta-D-glucosyl-(1<->1')-ceramide -> D-galactopyranose + beta-D-GalNAc-(1->4)-[alpha-Neu5Ac-(2->3)]-beta-D-Gal-(1->4)-beta-D-Glc-(1<->1')-Cer  (intracellular)
   Genes: Dmel_CG3132_i or Dmel_CG9092_i
   Note: KEGG: R04633, R06010
MXNREF: MNXR59685
SEED: rxn11612

2. 1 H2O + 1 beta-D-GalNAc-(1->4)-[alpha-Neu5Ac-(2->3)]-beta-D-Gal-(1->4)-beta-D-Glc-(1<->1')-Cer = 1 N-acetyl-D-galactosamine + 1 alpha-N-acetylneuraminyl-(2->3)-alpha-D-galactosyl-(1->4)-beta-D-glucosyl-(1<->1)-ceramide, EC 3.2.1.52
   H2O + beta-D-GalNAc-(1->4)-[alpha-Neu5Ac-(2->3)]-beta-D-Gal-(1->4)-beta-D-Glc-(1<->1')-Cer -> N-acetyl-D-galactosamine + alpha-N-acetylneuraminyl-(2->3)-alpha-D-galactosyl-(1->4)-beta-D-glucosyl-(1<->1)-ceramide  (intracellular)
   Genes: Dmel_CG1318_i or Dmel_CG1318_2_i or Dmel_CG1787_i or Dmel_CG8824_i
   Note: KEGG: R04586, R06004
MXNREF: MNXR59672
SEED: rxn06737

3. 1 H(+) + 1 UDP + 1 beta-D-GalNAc-(1->4)-[alpha-Neu5Ac-(2->3)]-beta-D-Gal-(1->4)-beta-D-Glc-(1<->1')-Cer = 1 UDP-N-acetyl-alpha-D-galactosamine + 1 alpha-N-acetylneuraminyl-(2->3)-alpha-D-galactosyl-(1->4)-beta-D-glucosyl-(1<->1)-ceramide, EC 2.4.1.165, 2.4.1.92
   H(+) + UDP + beta-D-GalNAc-(1->4)-[alpha-Neu5Ac-(2->3)]-beta-D-Gal-(1->4)-beta-D-Glc-(1<->1')-Cer <-> UDP-N-acetyl-alpha-D-galactosamine + alpha-N-acetylneuraminyl-(2->3)-alpha-D-galactosyl-(1->4)-beta-D-glucosyl-(1<->1)-ceramide  (intracellular)
   Genes: Dmel_CG1318_i or Dmel_CG1318_2_i or Dmel_CG1787_i or Dmel_CG8824_i
   Note: BRENDA: BR44169
KEGG: R04584, R04615, R05939, R06011
MXNREF: MNXR56880
SEED: rxn06736

4. 1 H(+) + 1 beta-D-galactosyl-(1->3)-beta-D-N-acetyl-galactosaminyl-(1->4)-[alpha-N-acetylneuraminyl-(2->3)]-beta-D-galactosyl-(1->4)-beta-D-glucosyl-(1<->1')-ceramide + 1 UDP = 1 UDP-alpha-D-galactose + 1 beta-D-GalNAc-(1->4)-[alpha-Neu5Ac-(2->3)]-beta-D-Gal-(1->4)-beta-D-Glc-(1<->1')-Cer, EC 2.4.1.62
   H(+) + UDP + beta-D-galactosyl-(1->3)-beta-D-N-acetyl-galactosaminyl-(1->4)-[alpha-N-acetylneuraminyl-(2->3)]-beta-D-galactosyl-(1->4)-beta-D-glucosyl-(1<->1')-ceramide <-> UDP-alpha-D-galactose + beta-D-GalNAc-(1->4)-[alpha-Neu5Ac-(2->3)]-beta-D-Gal-(1->4)-beta-D-Glc-(1<->1')-Cer  (intracellular)
   Genes: Dmel_CG3132_i or Dmel_CG9092_i
   Note: KEGG: R04631, R05941
METACYC: GANGLIOSIDE-GALACTOSYLTRANSFERASE-RXN
MXNREF: MNXR59683
SEED: rxn06749

Genes: Dmel_CG3132_i, Dmel_CG9092_i, Dmel_CG1318_i, Dmel_CG1318_2_i, Dmel_CG1787_i, Dmel_CG8824_i

Subsystem: Glycosphingolipid biosynthesis - ganglio series